MapMan bin: RNA processing > RNA modification > N6-threonylcarbamoylation > KEOPS/EKC threonylcarbamoyl-AMP synthase complex > component BUD32
Species: Magnolia biondii
Database: MapMan bin assignment (PLAZA 5.0)
Identifier: 16.5.2.2.2
Parent bin: RNA processing > RNA modification > N6-threonylcarbamoylation > KEOPS/EKC threonylcarbamoyl-AMP synthase complex

Genes assigned to this bin (2):
- MBI02_g08255_MAGBIO
- MBI15_g39353_MAGBIO
